EMBL GEMs Stenotrophomonas koreensis DSM 17805: Inorganic Ion Transport and Metabolism
Organism: Stenotrophomonas koreensis DSM 17805
31 reactions and 18 genes.
The model file names no subsystems; reactions are grouped by the subsystem or pathway that their identifiers have in BiGG, VMH, KEGG or MetaCyc, so a group may be only a fragment of its pathway.

1. Arsenate reductase (ASR), EC 1.20.4.1
   Arsenate + 2 Reduced glutathione -> Arsenite + Oxidized glutathione + H2O  (cytosol)

2. Calcium / sodium antiporter (1:1) (CAt6pp)
   Calcium [cytosol] + Sodium [periplasm] <-> Sodium [cytosol] + Calcium [periplasm]

3. Chloride transport out via proton antiport (2:1) (periplasm) (CLt3_2pp)
   H+ [cytosol] + 2 Chloride [periplasm] -> 2 Chloride [cytosol] + H+ [periplasm]

4. Iron (II) transport via ABC system (periplasm) (FE2abcpp)
   ATP [cytosol] + H2O [cytosol] + Fe2+ [periplasm] -> ADP [cytosol] + Fe2+ [cytosol] + H+ [cytosol] + Phosphate [cytosol]
   Genes: WP_057663059.1

5. Iron (+2) transport in via permease (no H+) (FE2tpp)
   Fe2+ [periplasm] -> Fe2+ [cytosol]
   Genes: WP_057664121.1

6. Fe-enterobactin transport via ABC system (periplasm) (FEENTERabcpp), EC 3.6.3.34
   ATP [cytosol] + H2O [cytosol] + Fe-enterobactin [periplasm] -> ADP [cytosol] + Fe-enterobactin [cytosol] + H+ [cytosol] + Phosphate [cytosol]

7. Fe-enterobactin reduction (Fe(III)-unloading) (FEENTERR2)
   2 Fe-enterobactin + Reduced FMN -> 2 Enterochelin + 2 Fe2+ + FMN + 2 H+  (cytosol)

8. Enterochelin Esterase (ENTERES), EC 3.1.1
   Enterochelin + 3 H2O -> 3 2,3-dihydroxybenzoylserine + 3 H+  (cytosol)

9. Enterochelin transport (secretion periplasm) (FEENTERtex)
   Enterochelin [periplasm] + H+ [periplasm] -> H+ [cytosol] + Enterochelin [extracellular space]
   Genes: WP_057664972.1 or WP_057666094.1

10. Magnesium (Mg+2) ABC transporter (ubtake, periplasm) (MG2uabcpp), EC 3.6.3.2
   ATP [cytosol] + H2O [cytosol] + Magnesium [periplasm] -> ADP [cytosol] + H+ [cytosol] + Magnesium [cytosol] + Phosphate [cytosol]
   Genes: WP_057664495.1 or WP_057665522.1 or WP_057666365.1

11. Sodium transport out via proton antiport (cytoplasm to periplasm) (NAt3pp)
   Sodium [cytosol] + H+ [periplasm] -> H+ [cytosol] + Sodium [periplasm]
   Genes: WP_057667820.1

12. Ammonia reversible transport (periplasm) (NH4tpp)
   Ammonium [periplasm] <-> Ammonium [cytosol]
   Genes: WP_083488158.1 (can also be spontaneous)

13. Nickle (Ni+2) transport out via proton antiport (periplasm) (NI2t3pp)
   Nickel [cytosol] + H+ [periplasm] -> H+ [cytosol] + Nickel [periplasm]
   Genes: WP_057667768.1

14. Phosphate reversible transport via symport (periplasm) (PIt2rpp)
   H+ [periplasm] + Phosphate [periplasm] <-> H+ [cytosol] + Phosphate [cytosol]
   Genes: WP_057663983.1

15. Phosphate transport via ABC system (uptake, periplasm) (PIuabcpp), EC 3.6.3.27
   ATP [cytosol] + H2O [cytosol] + Phosphate [periplasm] -> ADP [cytosol] + H+ [cytosol] + 2 Phosphate [cytosol]
   Genes: WP_057665758.1 and WP_057665759.1 and WP_057665760.1 and WP_057666094.1

16. Salmochelin S4 Fe III transport via ABC system periplasm (SALCHS4FEabcpp)
   ATP [cytosol] + H2O [cytosol] + Salmochelin-S4-Fe-III [periplasm] -> ADP [cytosol] + H+ [cytosol] + Phosphate [cytosol] + Salmochelin-S4-Fe-III [cytosol]

17. Salmochelin S4 Fe III reduction Fe III unloading (SALCHS4FER2)
   Reduced FMN + 2 Salmochelin-S4-Fe-III -> 2 Fe2+ + FMN + 2 H+ + 2 Salmochelin-S4  (cytosol)

18. Salmochelin S4 transport secretion periplasm (SALCHS4tex)
   H+ [periplasm] + Salmochelin-S4 [periplasm] -> H+ [cytosol] + Salmochelin-S4 [extracellular space]

19. Sulfate transport in via proton symport (periplasm to cytoplasm) (SO4t2pp)
   H+ [periplasm] + Sulfate [periplasm] -> H+ [cytosol] + Sulfate [cytosol]

20. Cadmium (Cd+2) transport out via proton antiport (periplasm) (CD2t3pp)
   Cadmium [cytosol] + H+ [periplasm] -> H+ [cytosol] + Cadmium [periplasm]
   Genes: WP_057667768.1

21. Cadmium (+2) transport in via permease (no H+) (CD2tpp)
   Cadmium [periplasm] -> Cadmium [cytosol]
   Genes: WP_057664121.1

22. Cobalt (Co+2) transport out via proton antiport (periplasm) (COBALT2t3pp)
   Co2+ [cytosol] + H+ [periplasm] -> H+ [cytosol] + Co2+ [periplasm]
   Genes: WP_057667768.1

23. Cobalt transport in via permease (no H+) (COBALT2tpp)
   Co2+ [periplasm] -> Co2+ [cytosol]
   Genes: WP_057664121.1

24. Copper (Cu+2) ABC transporter (periplasm) (CU2abcpp), EC 3.6.3.4
   ATP [cytosol] + Cu2+ [cytosol] + H2O [cytosol] -> ADP [cytosol] + H+ [cytosol] + Phosphate [cytosol] + Cu2+ [periplasm]
   Genes: WP_057667633.1

25. Copper transport in via permease (no H+) (CU2tpp)
   Cu2+ [periplasm] -> Cu2+ [cytosol]
   Genes: WP_057664121.1

26. Potassium transport in via proton symport (periplasm) (Kt2pp)
   H+ [periplasm] + Potassium [periplasm] -> H+ [cytosol] + Potassium [cytosol]
   Genes: WP_057662293.1 or WP_057666963.1

27. Potassium transport out via proton antiport (periplasm) (Kt3pp)
   Potassium [cytosol] + H+ [periplasm] -> H+ [cytosol] + Potassium [periplasm]
   Genes: WP_057662257.1 or WP_057667820.1

28. Manganese (Mn+2) transport out via proton antiport (periplasm) (MN2t3pp)
   Mn2+ [cytosol] + H+ [periplasm] -> H+ [cytosol] + Mn2+ [periplasm]
   Genes: WP_057667768.1

29. Manganese transport in via permease (no H+) (MN2tpp)
   Mn2+ [periplasm] -> Mn2+ [cytosol]
   Genes: WP_057664121.1

30. Zinc (Zn+2) transport out via proton antiport (periplasm) (ZN2t3pp)
   Zinc [cytosol] + H+ [periplasm] -> H+ [cytosol] + Zinc [periplasm]
   Genes: WP_057667768.1

31. Zinc transport in via permease (no H+) (ZN2tpp)
   Zinc [periplasm] -> Zinc [cytosol]
   Genes: WP_057664121.1